A KEGG organism pathway
Organism: Streptococcus intermedius JTH08 (Prokaryotes > Bacteria > Bacilli > Streptococcus)
Projected from a reference pathway through KEGG orthologs, so not all of it need apply to this organism.

[Reactions]
Pyruvate <=> Acetyl-CoA. 2 Reduced ferredoxin + Acetyl-CoA + CO2 + 2 H+ <=> 2 Oxidized ferredoxin + Pyruvate + CoA (R01196, EC 1.2.7.1). Catalysed by pyruvate-ferredoxin/flavodoxin oxidoreductase: SCIM_0646.
Oxaloacetate => Phosphoenolpyruvate. ATP + Oxaloacetate <=> ADP + Phosphoenolpyruvate + CO2 (R00341, EC 4.1.1.49). Catalysed by phosphoenolpyruvate carboxykinase (ATP): pckA (SCIM_0418).

This pathway is Citrate cycle (TCA cycle) - Streptococcus intermedius JTH08.
KEGG pathway sie00020
Class: Metabolism > Carbohydrate metabolism

[Modules complete in this genome]
Gluconeogenesis, oxaloacetate => fructose-6P (M00003)
Pyruvate oxidation, pyruvate => acetyl-CoA (M00307)
